Xpo4
Organism: Mus musculus (translated from human by orthology)
Identifier: A0A0R4J254

Regulation collected from pathway and interaction resources:
- Myc (Myc proto-oncogene protein) activates Xpo4 [SPIKE; PMID 17093053]
- Ar (Androgen receptor) regulates transcription of Xpo4 [HTRIdb; PMID 20610535]
- Sox9 (Transcription factor SOX-9) induces transcription of Xpo4 [ExTRI, NTNU.Curated; PMID 21991335]
- Binding partners, no direction known: Smad3 [NetPath, SPIKE; PMID 16449645]; Xpo4 [HPRD, NetPath; PMID 10944119, 16449645]